Iron-sulfur cluster biosynthesis in Aspergillus sclerotioniger CBS 115572

Class: Cofactor biosynthesis. Proteins placed by automatic annotation (unreviewed entries).

Other members. Genes: BO94DRAFT_532682 (A0A317X852)
